# Phytohormone action > signalling peptides > CRP (cysteine-rich-peptide) category

Organism: Carica papaya
Source: MapMan bin assignment (PLAZA 5.0)

Phytohormone action > signalling peptides > CRP (cysteine-rich-peptide) category > GASA/GAST-peptide activity (11):
- Cpa.g.sc292.7
- Cpa.g.sc26.40
- Cpa.g.c33708
- Cpa.g.sc116.52
- Cpa.g.sc580.3
- Cpa.g.sc111.7
- Cpa.g.sc26.39
- Cpa.g.sc66.47
- Cpa.g.sc580.1
- Cpa.g.sc14.90
- Cpa.g.sc21.121

Phytohormone action > signalling peptides > CRP (cysteine-rich-peptide) category > STIG1-peptide activity (6):
Cpa.g.sc152.41, Cpa.g.sc152.40, Cpa.g.sc12.271, Cpa.g.sc80.73, Cpa.g.sc12.286, Cpa.g.sc12.272

Phytohormone action > signalling peptides > CRP (cysteine-rich-peptide) category > EPF/EPFL-peptide activity (14):
Cpa.g.sc934.1 Cpa.g.sc390.6 Cpa.g.sc8.85 Cpa.g.sc55.91 Cpa.g.sc44.118 Cpa.g.sc129.50 Cpa.g.sc700.4 Cpa.g.sc2.320 Cpa.g.sc160.16 Cpa.g.sc25.73 Cpa.g.sc10.259 Cpa.g.sc3.259 Cpa.g.sc126.17 Cpa.g.sc165.30

Phytohormone action > signalling peptides > CRP (cysteine-rich-peptide) category > RALF/RALFL-peptide activity (27):
- Cpa.g.sc157.40
- Cpa.g.sc34.157
- Cpa.g.sc8.111
- Cpa.g.sc86.74
- Cpa.g.c32448
- Cpa.g.sc13.298
- Cpa.g.c34278
- Cpa.g.sc9.207
- Cpa.g.sc8.114
- Cpa.g.sc17.11
- Cpa.g.sc9.58
- Cpa.g.sc183.18
- Cpa.g.sc107.102
- Cpa.g.sc157.45
- Cpa.g.sc617.4
- Cpa.g.sc116.49
- Cpa.g.sc48.92
- Cpa.g.c26396.1
- Cpa.g.sc111.59
- Cpa.g.c36792
- Cpa.g.sc16.170
- Cpa.g.sc14.200
- Cpa.g.sc8.112
- Cpa.g.sc132.46
- Cpa.g.sc12.73
- Cpa.g.sc1.349
- Cpa.g.sc55.141

Phytohormone action > signalling peptides > CRP (cysteine-rich-peptide) category > EC1-peptide activity (3):
Cpa.g.sc72.35, Cpa.g.sc49.105, Cpa.g.sc49.104

Identifier: 11.10.2
Parent bin: Phytohormone action > signalling peptides
Child terms with annotated genes: Phytohormone action > signalling peptides > CRP (cysteine-rich-peptide) category > GASA/GAST-peptide activity (11); Phytohormone action > signalling peptides > CRP (cysteine-rich-peptide) category > STIG1-peptide activity (6); Phytohormone action > signalling peptides > CRP (cysteine-rich-peptide) category > EPF/EPFL-peptide activity (14); Phytohormone action > signalling peptides > CRP (cysteine-rich-peptide) category > RALF/RALFL-peptide activity (27); Phytohormone action > signalling peptides > CRP (cysteine-rich-peptide) category > EC1-peptide activity (3)
